Protoporphyrin-IX biosynthesis in Halopseudomonas oceani

Class: Porphyrin-containing compound metabolism. Proteins placed by automatic annotation (unreviewed entries).

Sub-pathway: 5-aminolevulinate from L-glutamyl-tRNA(Glu)
Step 1 of 2: glutamyl-tRNA reductase (EC 1.2.1.70). Genes: hemA (C1949_13405, A0A2P4ET25)
  (S)-4-amino-5-oxopentanoate + tRNA(Glu) + NADP(+) = L-glutamyl-tRNA(Glu) + NADPH + H(+) [RHEA:12344]
Step 2 of 2: glutamate-1-semialdehyde 2,1-aminomutase (EC 5.4.3.8). Genes: hemL (C1949_04250, A0A2P4EXN5)
  (S)-4-amino-5-oxopentanoate = 5-aminolevulinate [RHEA:14265]

Sub-pathway: coproporphyrinogen-III from 5-aminolevulinate
Step 1 of 4: porphobilinogen synthase (EC 4.2.1.24). Genes: C1949_08460 (A0A2P4EVU9)
  2 5-aminolevulinate = porphobilinogen + 2 H2O + H(+) [RHEA:24064]
Step 2 of 4: hydroxymethylbilane synthase (EC 2.5.1.61). Genes: hemC (C1949_08405, A0A2P4EVS5)
  4 porphobilinogen + H2O = hydroxymethylbilane + 4 NH4(+) [RHEA:13185]
Step 3 of 4: uroporphyrinogen-III synthase (EC 4.2.1.75). Genes: C1949_08410 (A0A2P4EVT8)
  hydroxymethylbilane = uroporphyrinogen III + H2O [RHEA:18965]
Step 4 of 4: uroporphyrinogen decarboxylase (EC 4.1.1.37). Genes: hemE (C1949_08835, A0A2P4EW08)
  uroporphyrinogen III + 4 H(+) = coproporphyrinogen III + 4 CO2 [RHEA:19865]

Sub-pathway: protoporphyrinogen-IX from coproporphyrinogen-III (AdoMet route)
Step 1 of 1: coproporphyrinogen dehydrogenase (EC 1.3.98.3). Genes: hemN (C1949_07485, A0A2P4EWA3)
  coproporphyrinogen III + 2 S-adenosyl-L-methionine = protoporphyrinogen IX + 2 5'-deoxyadenosine + 2 L-methionine + 2 CO2 [RHEA:15425]

Sub-pathway: protoporphyrinogen-IX from coproporphyrinogen-III (O2 route)
Step 1 of 1: coproporphyrinogen oxidase (EC 1.3.3.3). Genes: hemF (C1949_01725, A0A2P4F0R3)
  coproporphyrinogen III + O2 + 2 H(+) = protoporphyrinogen IX + 2 CO2 + 2 H2O [RHEA:18257]

Sub-pathway: protoporphyrin-IX from protoporphyrinogen-IX
Step 1 of 1. Genes: C1949_16230 (A0A2P4ERV6)
  protoporphyrinogen IX + 3 A = protoporphyrin IX + 3 AH2 [RHEA:62000]
